D-ribose degradation in Amycolatopsis dendrobii

Class: Carbohydrate metabolism. Proteins placed by automatic annotation (unreviewed entries).

Sub-pathway: D-ribose 5-phosphate from beta-D-ribopyranose
Step 2 of 2: ribokinase (EC 2.7.1.15). Genes: rbsK (H4281_00860, A0A7W3VR71), rbsK (H4281_23055, A0A7W3VZG5), rbsK (H4281_42640, A0A7W3ZG93)
  D-ribose + ATP = D-ribose 5-phosphate + ADP + H(+) [RHEA:13697]
